Organism: Homo sapiens

Components:
1. THAP5 (THAP domain-containing protein 5, UniProt Q7Z6K1)
2. THAP8 (THAP domain-containing protein 8, UniProt Q8NA92)
3. PRMT7 (Protein arginine N-methyltransferase 7, UniProt Q9NVM4)

hu.MAP: huMAP3_11178.1
Evidence: machine learning method evidence used in automatic assertion (ECO:0008004)

Complex: Predicted complex PRMT7-THAP5-THAP8
Complex Portal accession: CPX-24141